Glycerophospholipid metabolism in Actinomadura verrucosospora

Class: Membrane lipid metabolism. Proteins placed by automatic annotation (unreviewed entries).

Member: glycerol-3-phosphate dehydrogenase [NAD(P)(+)] (EC 1.1.1.94); glycerol-3-phosphate dehydrogenase (NAD(+)) (EC 1.1.1.8). Genes: gpsA (ACTIVE_7633, A0A7D3VXT7)
  sn-glycerol 3-phosphate + NAD(+) = dihydroxyacetone phosphate + NADH + H(+) [RHEA:11092]
  sn-glycerol 3-phosphate + NADP(+) = dihydroxyacetone phosphate + NADPH + H(+) [RHEA:11096]
